RNA processing > organelle machinery > pre-mRNA splicing
Quercus lobata, MapMan bin assignment (PLAZA 5.0)

Identifier: 16.11.4
Parent bin: RNA processing > organelle machinery
Child terms with annotated genes: RNA processing > organelle machinery > pre-mRNA splicing > plastidial RNA splicing (19); RNA processing > organelle machinery > pre-mRNA splicing > mitochondrial RNA splicing (31)

RNA processing > organelle machinery > pre-mRNA splicing > plastidial RNA splicing (19):
- LOC115982746 (RNA-binding (RRM/RBD/RNP motifs) family protein)
- QL03p059273
- OTP51 (endonuclease)
- QL11p038542
- WTF1 (Ubiquitin carboxyl-terminal hydrolase family protein)
- EMB1138 (DEAD box RNA helicase (RH3))
- LOC115973026 (CRM-domain containing factor CFM2, chloroplastic-like)
- LOC115976730 (CRM-domain containing factor CFM2, chloroplastic-like)
- LOC115968448 (Pentatricopeptide repeat (PPR) superfamily protein)
- CAF1 (RNA-binding CRS1 / YhbY (CRM) domain-containing protein)
- CFM3A (CRM family member 3A)
- QL02p051027
- OTP70 (Tetratricopeptide repeat (TPR)-like superfamily protein)
- LOC115985678 (Pentatricopeptide repeat (PPR) superfamily protein)
- QL12p016545
- LOC115971781 (Pentatricopeptide repeat (PPR-like) superfamily protein)
- LOC115975773 (chloroplastic group IIA intron splicing facilitator CRS1, chloroplastic-like)
- LOC115953132 (transcription termination factor MTERF4, chloroplastic-like)
- EMB25 (DEAD/DEAH box helicase)

RNA processing > organelle machinery > pre-mRNA splicing > mitochondrial RNA splicing (31):
- ABO5 (ABA Overly-Sensitive 5)
- LOC115953848 (Tetratricopeptide repeat (TPR)-like superfamily protein)
- LOC115957448 (CRS2-associated factor 2, mitochondrial-like)
- LOC115957771 (RNA-binding CRS1 / YhbY (CRM) domain-containing protein)
- LOC115963659 (pentatricopeptide repeat-containing protein At1g74900, mitochondrial-like)
- LOC115965849 (Intron maturase, type II family protein)
- LOC115970963 (Intron maturase, type II family protein)
- LOC115971874 (pentatricopeptide repeat-containing protein At5g64320, mitochondrial-like)
- LOC115972971 (pentatricopeptide repeat-containing protein At1g66345, mitochondrial-like)
- LOC115975955 (pentatricopeptide repeat-containing protein At1g66345, mitochondrial-like)
- LOC115976570 (RNA-binding CRS1 / YhbY (CRM) domain protein)
- LOC115976831 (pentatricopeptide repeat-containing protein At1g74900, mitochondrial-like)
- LOC115977425 (Peptidyl-tRNA hydrolase family protein)
- LOC115983414 (pentatricopeptide repeat-containing protein At4g01400, mitochondrial)
- LOC115987949 (RCC1 domain-containing protein RUG3, mitochondrial-like)
- LOC115992374 (Pentatricopeptide repeat (PPR-like) superfamily protein)
- NMAT1 (Intron maturase, type II family protein)
- QL03p003467
- QL03p003473
- QL03p009923
- QL04p063674
- QL04p063684
- QL04p065473
- QL07p000693
- QL07p005711
- QL07p006066
- QL07p006078
- QL07p030484
- QL07p031555
- QL08p010035
- QL08p054958
